Organism: Symmachiella dynata Mal52, genome GCF_007747995.1 (Planctomycetota); 8 of 12 orthologous groups of one pathway present.

- ribA, GTP cyclohydrolase II (COG0807; EC 3.5.4.25): Mal52_RS12520 (WP_145376533.1, 423 aa)
  GTP + 4 H2O = 2,5-diamino-6-hydroxy-4-(5-phosphoribosylamino)-pyrimidine + formate + 2 phosphate + 3 H(+)
- ArfB, 2-amino-5-formylamino-6-ribosylaminopyrimidin-4-one 5'-monophosphate deformylase (COG1402; EC 3.5.1.102): Mal52_RS06765 (WP_145374948.1, 240 aa), Mal52_RS09745 (WP_145375739.1, 292 aa), Mal52_RS19210 (WP_145378054.1, 261 aa)
  2-amino-5-formylamino-6-(5-phospho-D-ribosylamino)pyrimidin-4(3H)-one + H2O = 2,5-diamino-6-(1-D-ribosylamino)pyrimidin-4(3H)-one 5'-phosphate + formate + H(+)
- RibD1, Diaminohydroxyphosphoribosylaminopyrimidine deaminase (COG0117; EC 3.5.4.26): Mal52_RS24130 (WP_145379074.1, 374 aa)
  2,5-diamino-6-hydroxy-4-(5-phosphoribosylamino)-pyrimidine + H2O + H(+) = 5-amino-6-(5-phospho-D-ribosylamino)uracil + NH4(+)
- RibD2, 5-amino-6-(5-phosphoribosylamino)uracil reductase (COG1985; EC 1.1.1.193): Mal52_RS24130 (WP_145379074.1, 374 aa)
  5-amino-6-(5-phospho-D-ribitylamino)uracil + NADP(+) = 5-amino-6-(5-phospho-D-ribosylamino)uracil + NADPH + H(+)
- RibB, 3,4-dihydroxy-2-butanone 4-phosphate synthase (COG0108; EC 4.1.99.12): Mal52_RS12520 (WP_145376533.1, 423 aa)
  D-ribulose 5-phosphate = (2S)-2-hydroxy-3-oxobutyl phosphate + formate + H(+)
- RibE, 6,7-dimethyl-8-ribityllumazine synthase (COG0054; EC 2.5.1.78): Mal52_RS12585 (WP_145376555.1, 156 aa)
  (2S)-2-hydroxy-3-oxobutyl phosphate + 5-amino-6-(D-ribitylamino)uracil = 6,7-dimethyl-8-(1-D-ribityl)lumazine + phosphate + 2 H2O + H(+)
- RibC, Riboflavin synthase (COG0307; EC 2.5.1.9): Mal52_RS07585 (WP_145375195.1, 198 aa)
  2 6,7-dimethyl-8-(1-D-ribityl)lumazine + H(+) = 5-amino-6-(D-ribitylamino)uracil + riboflavin
- RibF1, FAD synthase (COG0196; EC 2.7.7.2): Mal52_RS03260 (WP_145374302.1, 318 aa)
  FMN + ATP + H(+) = FAD + diphosphate
Not found in this genome: gch3 (COG2429), RibCA (COG1731), RifK (COG1339), RibL (COG0615)

Pathway or system: Riboflavin/FAD biosynthesis.
